EMBL GEMs Paenibacillus glucanolyticus 5162: Murein Biosynthesis
Organism: Paenibacillus glucanolyticus 5162
7 reactions and 4 genes.
The model file names no subsystems; reactions are grouped by the subsystem or pathway that their identifiers have in BiGG, VMH, KEGG or MetaCyc, so a group may be only a fragment of its pathway.

reaction | equation | compartment | EC | gene rule | PMID
Murein D,D-carboxypeptidase (murein5p3p) (periplasm) | H2O + Two linked disacharide pentapeptide and tripeptide murein units (uncrosslinked, middle of chain) => D-Alanine + Two linked disacharide tetrapeptide and tripeptide murein units (uncrosslinked, middle of chain) | periplasm | 3.4.16.4 | WP_036642889.1 | -
Murein polymerizing transglycosylase | 2 Undecaprenyl-diphospho-N-acetylmuramoyl-(N-acetylglucosamine)-L-ala-D-glu-meso-2,6-diaminopimeloyl-D-ala-D-ala [cytosol] => 2 H+ [cytosol] + 2 Undecaprenyl diphosphate [cytosol] + Two linked disacharide pentapeptide murein units (uncrosslinked, middle of chain) [periplasm] | several | - | WP_006209072.1 or WP_036642912.1 | -
Murein crosslinking transpeptidase 1A:(A2pm->D-ala) (periplasm) | Two linked disacharide pentapeptide murein units (uncrosslinked, middle of chain) => D-Alanine + Two disacharide linked murein units, pentapeptide crosslinked tetrapeptide (A2pm->D-ala) (middle of chain) | periplasm | - | WP_036642986.1 | -
Murein D,D-carboxypeptidase (murein5px4p) (periplasm) | H2O + Two disacharide linked murein units, pentapeptide crosslinked tetrapeptide (A2pm->D-ala) (middle of chain) => D-Alanine + Two disacharide linked murein units, tetrapeptide corsslinked tetrapeptide (A2pm->D-ala) (middle of chain) | periplasm | 3.4.16.4 | WP_036642889.1 | -
Murein crosslinking transpeptidase 1B:(A2pm->A2pm) (periplasm) | Two linked disacharide pentapeptide murein units (uncrosslinked, middle of chain) => D-Alanyl-D-alanine + Two disacharide linked murein units, pentapeptide corsslinked tripeptide (A2pm->A2pm) (middle of chain) | periplasm | - | WP_036642986.1 | -
Murein D,D-carboxypeptidase (murein5p5p) (periplasm) | H2O + Two linked disacharide pentapeptide murein units (uncrosslinked, middle of chain) => D-Alanine + Two linked disacharide pentapeptide and tetrapeptide murein units (uncrosslinked, middle of chain) | periplasm | 3.4.16.4 | WP_036642889.1 | -
Murein D,D-carboxypeptidase (murein5p4p) (periplasm) | H2O + Two linked disacharide pentapeptide and tetrapeptide murein units (uncrosslinked, middle of chain) => D-Alanine + Two linked disacharide tetrapeptide murein units (uncrosslinked, middle of chain) | periplasm | 3.4.16.4 | WP_036642889.1 | -

Genes: WP_036642986.1, WP_036642889.1, WP_006209072.1, WP_036642912.1